One subsystem of EMBL GEMs Lactobacillus thailandensis DSM 22698 JCM 13996, a genome-scale metabolic model of Lactobacillus thailandensis DSM 22698 JCM 13996: 18 reactions and 10 genes.
The model file names no subsystems; reactions are grouped by the subsystem or pathway that their identifiers have in BiGG, VMH, KEGG or MetaCyc, so a group may be only a fragment of its pathway.

1. Homoserine O trans acetylase, EC 2.3.1.31
   Acetyl-CoA + L-Homoserine <-> CoA + O Acetyl L homoserine  (cytosol)
   Genes: WP_054750838.1

2. Metb1, EC 2.5.1.48
   L-Cysteine + O Acetyl L homoserine -> Acetate + L-Cystathionine + H+  (cytosol)

3. Cystathionine b-lyase, EC 4.4.1.8
   L-Cystathionine + H2O -> L-Homocysteine + Ammonium + Pyruvate  (cytosol)
   Genes: WP_054749138.1 or WP_054749782.1 or WP_054750836.1

4. Adenosylhomocysteinase, EC 3.3.1.1
   S-Adenosyl-L-homocysteine + H2O <-> Adenosine + L-Homocysteine  (cytosol)

5. Homocysteine S-methyltransferase, EC 2.1.1.10
   S-Adenosyl-L-methionine + L-Homocysteine -> S-Adenosyl-L-homocysteine + H+ + L-Methionine  (cytosol)
   Genes: WP_054750483.1

6. S-adenosylhomocysteine nucleosidase, EC 3.2.2.9
   S-Adenosyl-L-homocysteine + H2O -> Adenine + S-Ribosyl-L-homocysteine  (cytosol)
   Genes: WP_054749303.1

7. S-ribosylhomocysteine cleavage enzyme, EC 4.4.1.21
   S-Ribosyl-L-homocysteine -> 4,5-dihydroxy-2,3-pentanedione + L-Homocysteine  (cytosol)
   Genes: WP_054750683.1

8. 4,5-dihydroxy-2,3-pentanedione cyclization (spontaneous)
   4,5-dihydroxy-2,3-pentanedione -> (2R,4S)-2-methyl-2,4-dihydroxydihydrofuran-3-one  (cytosol)
   Genes: none (spontaneous)

9. (2R,4S)-2-methyl-2,3,3,4-tetrahydroxytetrahydrofuran synthesis (spontaneous)
   H2O + (2R,4S)-2-methyl-2,4-dihydroxydihydrofuran-3-one -> (2R,4S)-2-methyl-2,3,3,4-tetrahydroxytetrahydrofuran  (cytosol)
   Genes: none (spontaneous)

10. Homocysteine Methyltransferase, EC 2.1.1.10
   L-Homocysteine + S-Methyl-L-methionine -> H+ + 2 L-Methionine  (cytosol)
   Genes: WP_054750483.1

11. Methionine adenosyltransferase, EC 2.5.1.6
   ATP + H2O + L-Methionine -> S-Adenosyl-L-methionine + Phosphate + Diphosphate  (cytosol)
   Genes: WP_054749131.1

12. Cytosine 5 methyltransferase, EC 2.1.1.37
   S-Adenosyl-L-methionine + Cytosine <-> S-Adenosyl-L-homocysteine + H+ + 5-Methylcytosine  (cytosol)

13. Methionine oxidation (spontaneous)
   Hydrogen peroxide + L-Methionine -> H2O + L-Methionine Sulfoxide  (cytosol)
   Genes: none (spontaneous)

14. L-methionine-S-oxide reductase, EC 1.8.4.14
   L-Methionine Sulfoxide + Reduced thioredoxin -> H2O + L-Methionine + Oxidized thioredoxin  (cytosol)
   Genes: WP_054749885.1

15. Methionine oxidation 2 (spontaneous)
   Hydrogen peroxide + L-Methionine -> H2O + L-methionine-R-sulfoxide  (cytosol)
   Genes: none (spontaneous)

16. L-methionine-R-sulfoxide reductase, EC 1.8.4.14
   L-methionine-R-sulfoxide + Reduced thioredoxin -> H2O + L-Methionine + Oxidized thioredoxin  (cytosol)
   Genes: WP_054749885.1

17. Homoserine O-succinyltransferase, EC 2.3.1.46
   L-Homoserine + Succinyl-CoA -> CoA + O-Succinyl-L-homoserine  (cytosol)
   Genes: WP_054750838.1 or WP_082383905.1

18. O succinylhomoserine lyase  elimination   reversible, EC 4.2.99.9
   H2O + O-Succinyl-L-homoserine -> 2-Oxobutanoate + H+ + Ammonium + Succinate  (cytosol)

Genes: WP_054749303.1, WP_054749138.1, WP_054749782.1, WP_054750836.1, WP_054750483.1, WP_054750838.1, WP_082383905.1, WP_054749131.1, WP_054749885.1, WP_054750683.1

Subsystem: Methionine Metabolism